altered phosphatidylinositol 3-kinase signaling pathway
Mus musculus, Rat Genome Database Pathway Ontology annotations

Identifier: PW:0000621
Parent terms: is a phosphatidylinositol 3-kinase signaling pathway; is a altered signaling pathway involving second messengers
Child terms with annotated genes: altered phosphatidylinositol 3-kinase class I signaling pathway (5)
Evidence codes: ISO sequence orthology

Genes annotated directly (2):
- Pten (phosphatase and tensin homolog): ISO PMID:23759327
- Pik3ca (phosphatidylinositol-4,5-bisphosphate 3-kinase catalytic subunit alpha): ISO PMID:23759327

Further genes annotated to more specific terms (3):
Akt3 Akt1 Akt2
